A KEGG organism pathway
Organism: Tetrapisispora phaffii (Eukaryotes > Fungi > Ascomycetes > Saccharomycetes)
The steps and any description are KEGG's general ones. This genome's genes are matched to them by orthology.

## Reactions
- cis-4-Hydroxy-D-proline => 1-Pyrroline-4-hydroxy-2-carboxylate. cis-4-Hydroxy-D-proline + Oxygen <=> 1-Pyrroline-4-hydroxy-2-carboxylate + Hydrogen peroxide (R04221, EC 1.4.3.3). Catalysed by D-amino-acid oxidase: TPHA0A02240 (TPHA_0A02240).
- D-Ornithine => 5-Amino-2-oxopentanoic acid. D-Ornithine + H2O + Oxygen <=> 5-Amino-2-oxopentanoic acid + Ammonia + Hydrogen peroxide (R02457, EC 1.4.3.3). Catalysed by D-amino-acid oxidase: TPHA0A02240.
- D-Arginine => 5-Guanidino-2-oxopentanoate. D-Arginine + H2O + Oxygen <=> 5-Guanidino-2-oxopentanoate + Ammonia + Hydrogen peroxide (R02923, EC 1.4.3.3). Catalysed by D-amino-acid oxidase: TPHA0A02240.
- D-Proline => 1-Pyrroline-2-carboxylate. D-Proline + Oxygen <=> 1-Pyrroline-2-carboxylate + Hydrogen peroxide (R02894, EC 1.4.3.3). Catalysed by D-amino-acid oxidase: TPHA0A02240.

The pathway described above: D-Amino acid metabolism - Tetrapisispora phaffii
KEGG pathway tpf00470
Class: Metabolism > Metabolism of other amino acids
